Organism: Arsenicibacter rosenii. Proteins placed by automatic annotation (unreviewed entries).

Sub-pathway: chorismate from D-erythrose 4-phosphate and phosphoenolpyruvate
Step 3 of 7: 3-dehydroquinate dehydratase (EC 4.2.1.10). Genes: aroQ (BLX24_16690, A0A1S2VIT6)
  3-dehydroquinate = 3-dehydroshikimate + H2O [RHEA:21096]
Step 5 of 7: shikimate kinase (EC 2.7.1.71). Genes: aroK (BLX24_19185, A0A1S2VH86)
  shikimate + ATP = 3-phosphoshikimate + ADP + H(+) [RHEA:13121]
Step 6 of 7: 3-phosphoshikimate 1-carboxyvinyltransferase (EC 2.5.1.19). Genes: aroA (BLX24_02495, A0A1S2VR97)
  3-phosphoshikimate + phosphoenolpyruvate = 5-O-(1-carboxyvinyl)-3-phosphoshikimate + phosphate [RHEA:21256]
Step 7 of 7: chorismate synthase (EC 4.2.3.5). Genes: aroC (BLX24_06340, A0A1S2VQD9)
  5-O-(1-carboxyvinyl)-3-phosphoshikimate = chorismate + phosphate [RHEA:21020]

Pathway: chorismate biosynthesis (metabolic intermediate biosynthesis) in Arsenicibacter rosenii.
